MapMan bin: Photosynthesis > photophosphorylation > chlororespiration > NADH dehydrogenase-like (NDH) complex > subcomplex A > component NdhH
Species: Panicum hallii
Database: MapMan bin assignment (PLAZA 5.0)
Identifier: 1.1.8.1.2.1
Parent bin: Photosynthesis > photophosphorylation > chlororespiration > NADH dehydrogenase-like (NDH) complex > subcomplex A

Genes assigned to this bin (1):
- Pahal.1G229800
